A KEGG organism pathway
Organism: Methylobacterium phyllosphaerae (Prokaryotes > Bacteria > Alphaproteobacteria > Methylobacterium)
Projected from a reference pathway through KEGG orthologs, so not all of it need apply to this organism.

[Reactions]
  L-Glutamate => L-Glutamyl 5-phosphate. ATP + L-Glutamate <=> ADP + L-Glutamyl 5-phosphate (R00239, EC 2.7.2.11). Catalysed by glutamate 5-kinase: MCBMB27_05087.
  L-Glutamyl 5-phosphate => L-Glutamate 5-semialdehyde. L-Glutamate 5-semialdehyde + Orthophosphate + NADP+ <=> L-Glutamyl 5-phosphate + NADPH + H+ (R03313, EC 1.2.1.41). Catalysed by glutamate-5-semialdehyde dehydrogenase: MCBMB27_05086, MCBMB27_05606.

Name of this pathway: Carbapenem biosynthesis - Methylobacterium phyllosphaerae
KEGG pathway mphy00332
Class: Metabolism > Biosynthesis of other secondary metabolites
